A KEGG organism pathway
Organism: Chryseobacterium gleum (Prokaryotes > Bacteria > Bacteroidota > Chryseobacterium)
Genes are placed on KEGG's reference pathway by orthology. The organism may not use every step.

[Interactions and regulation (reference wiring, genes placed by orthology)]
* yvqK activates Cob(II)alamin by binding.
* Cobamide coenzyme activates mutB_1/mutB_2.
* Cobamide coenzyme binds argK.
* argK binds mutB_1/mutB_2.

[Genes]
* yvqK (NCTC11432_02272): Cob(I)yrinic acid a,c-diamide adenosyltransferase [K00798; EC 2.5.1.17]
* argK (NCTC11432_03076): Probable GTPase ArgK [K07588; EC 3.6.5.-]
* mutB_1 (NCTC11432_00946): Methylmalonyl-CoA mutase large subunit [K01847; EC 5.4.99.2]
* mutB_2 (NCTC11432_03085): Methylmalonyl-CoA mutase large subunit [K01847; EC 5.4.99.2]
* metH_1 (NCTC11432_03867): Methionine synthase [K00548; EC 2.1.1.13]
* metH_2 (NCTC11432_03869): Methionine synthase [K00548; EC 2.1.1.13]

The pathway described above: Cobalamin transport and metabolism - Chryseobacterium gleum
KEGG pathway cgle04980
Class: Organismal Systems > Digestive system
